Organism: Fragaria vesca
Source: PlantRegMap (part 2 of 2)
Method: promoter motif matches that lie in conserved elements or pass the FunTFBS conservation filter

Targets with a motif in a conserved element, continued:
gene03979-v1.0-hybrid, gene17114-v1.0-hybrid, gene01383-v1.0-hybrid, gene11298-v1.0-hybrid, gene17461-v1.0-hybrid, gene02277-v1.0-hybrid, gene30765-v1.0-hybrid, gene04947-v1.0-hybrid, gene06517-v1.0-hybrid, gene22036-v1.0-hybrid, gene11286-v1.0-hybrid, gene17311-v1.0-hybrid, gene18809-v1.0-hybrid, gene15220-v1.0-hybrid, gene23067-v1.0-hybrid, gene08371-v1.0-hybrid, gene17499-v1.0-hybrid, gene30981-v1.0-hybrid, gene03069-v1.0-hybrid, gene21686-v1.0-hybrid, gene14991-v1.0-hybrid, gene27269-v1.0-hybrid, gene28954-v1.0-hybrid, gene28010-v1.0-hybrid, gene16671-v1.0-hybrid,
gene31845-v1.0-hybrid, gene21559-v1.0-hybrid, gene29814-v1.0-hybrid, gene22966-v1.0-hybrid, gene17626-v1.0-hybrid, gene27732-v1.0-hybrid, gene10630-v1.0-hybrid, gene29309-v1.0-hybrid, gene00841-v1.0-hybrid, gene06143-v1.0-hybrid, gene24277-v1.0-hybrid, gene14537-v1.0-hybrid, gene15735-v1.0-hybrid, gene18626-v1.0-hybrid, gene24272-v1.0-hybrid, gene21403-v1.0-hybrid, gene09409-v1.0-hybrid, gene07041-v1.0-hybrid, gene25335-v1.0-hybrid, gene26104-v1.0-hybrid, gene29584-v1.0-hybrid, gene15131-v1.0-hybrid, gene07892-v1.0-hybrid, gene27820-v1.0-hybrid, gene27886-v1.0-hybrid,
gene25939-v1.0-hybrid, gene18253-v1.0-hybrid, gene01033-v1.0-hybrid, gene08514-v1.0-hybrid, gene21073-v1.0-hybrid, gene19490-v1.0-hybrid, gene01610-v1.0-hybrid, gene14403-v1.0-hybrid, gene25431-v1.0-hybrid, gene11119-v1.0-hybrid, gene13355-v1.0-hybrid, gene17065-v1.0-hybrid, gene03575-v1.0-hybrid, gene07970-v1.0-hybrid, gene17299-v1.0-hybrid, gene16968-v1.0-hybrid, gene08463-v1.0-hybrid, gene31759-v1.0-hybrid, gene10199-v1.0-hybrid, gene15142-v1.0-hybrid, gene31205-v1.0-hybrid, gene30730-v1.0-hybrid, gene19199-v1.0-hybrid, gene30261-v1.0-hybrid, gene30303-v1.0-hybrid,
gene08243-v1.0-hybrid, gene13925-v1.0-hybrid, gene04871-v1.0-hybrid, gene09755-v1.0-hybrid, gene18343-v1.0-hybrid, gene06430-v1.0-hybrid, gene17178-v1.0-hybrid, gene02068-v1.0-hybrid, gene26062-v1.0-hybrid, gene03953-v1.0-hybrid, gene03806-v1.0-hybrid, gene01946-v1.0-hybrid, gene17764-v1.0-hybrid, gene20804-v1.0-hybrid, gene25729-v1.0-hybrid, gene19067-v1.0-hybrid, gene08568-v1.0-hybrid, gene01771-v1.0-hybrid, gene23717-v1.0-hybrid, gene01626-v1.0-hybrid, gene31663-v1.0-hybrid, gene28330-v1.0-hybrid, gene18136-v1.0-hybrid, gene02610-v1.0-hybrid, gene29404-v1.0-hybrid,
gene04323-v1.0-hybrid, gene24496-v1.0-hybrid, gene15715-v1.0-hybrid, gene28947-v1.0-hybrid, gene23410-v1.0-hybrid, gene26214-v1.0-hybrid, gene01355-v1.0-hybrid, gene12457-v1.0-hybrid, gene05903-v1.0-hybrid, gene18510-v1.0-hybrid, gene17506-v1.0-hybrid, gene24794-v1.0-hybrid, gene13817-v1.0-hybrid, gene21990-v1.0-hybrid, gene06588-v1.0-hybrid, gene18370-v1.0-hybrid, gene04392-v1.0-hybrid, gene08485-v1.0-hybrid, gene31512-v1.0-hybrid, gene15784-v1.0-hybrid, gene14741-v1.0-hybrid, gene20141-v1.0-hybrid, gene15222-v1.0-hybrid, gene02673-v1.0-hybrid, gene02483-v1.0-hybrid,
gene00640-v1.0-hybrid, gene16032-v1.0-hybrid, gene08629-v1.0-hybrid, gene12269-v1.0-hybrid, gene21770-v1.0-hybrid, gene32599-v1.0-hybrid, gene09673-v1.0-hybrid, gene25161-v1.0-hybrid, gene01569-v1.0-hybrid, gene18176-v1.0-hybrid, gene04240-v1.0-hybrid, gene25099-v1.0-hybrid, gene30118-v1.0-hybrid, gene02728-v1.0-hybrid, gene11313-v1.0-hybrid, gene11911-v1.0-hybrid, gene07627-v1.0-hybrid, gene18439-v1.0-hybrid, gene02685-v1.0-hybrid, gene22527-v1.0-hybrid, gene25550-v1.0-hybrid, gene32597-v1.0-hybrid, gene05794-v1.0-hybrid, gene08545-v1.0-hybrid, gene14990-v1.0-hybrid,
gene22003-v1.0-hybrid, gene24894-v1.0-hybrid, gene13254-v1.0-hybrid, gene14867-v1.0-hybrid, gene04271-v1.0-hybrid, gene13334-v1.0-hybrid, gene21893-v1.0-hybrid, gene29771-v1.0-hybrid, gene25065-v1.0-hybrid, gene28589-v1.0-hybrid, gene26956-v1.0-hybrid, gene07453-v1.0-hybrid, gene03062-v1.0-hybrid, gene33878-v1.0-hybrid, gene03179-v1.0-hybrid, gene19157-v1.0-hybrid, gene02018-v1.0-hybrid, gene32018-v1.0-hybrid, gene03232-v1.0-hybrid, gene23876-v1.0-hybrid, gene11626-v1.0-hybrid, gene10457-v1.0-hybrid, gene29283-v1.0-hybrid, gene21037-v1.0-hybrid, gene09498-v1.0-hybrid,
gene00818-v1.0-hybrid, gene05300-v1.0-hybrid, gene29016-v1.0-hybrid, gene30928-v1.0-hybrid, gene17704-v1.0-hybrid, gene20437-v1.0-hybrid, gene13078-v1.0-hybrid, gene11837-v1.0-hybrid, gene10373-v1.0-hybrid, gene11055-v1.0-hybrid, gene01715-v1.0-hybrid, gene25056-v1.0-hybrid, gene24732-v1.0-hybrid, gene30818-v1.0-hybrid, gene02704-v1.0-hybrid, gene00882-v1.0-hybrid, gene04480-v1.0-hybrid, gene22410-v1.0-hybrid, gene11133-v1.0-hybrid, gene10726-v1.0-hybrid, gene22489-v1.0-hybrid, gene21194-v1.0-hybrid, gene10962-v1.0-hybrid, gene10168-v1.0-hybrid, gene12511-v1.0-hybrid,
gene03296-v1.0-hybrid, gene13199-v1.0-hybrid, gene09983-v1.0-hybrid, gene30945-v1.0-hybrid, gene34898-v1.0-hybrid, gene19584-v1.0-hybrid, gene29752-v1.0-hybrid, gene12537-v1.0-hybrid, gene15234-v1.0-hybrid, gene14644-v1.0-hybrid, gene05550-v1.0-hybrid, gene30306-v1.0-hybrid, gene23087-v1.0-hybrid, gene32627-v1.0-hybrid, gene29792-v1.0-hybrid, gene26190-v1.0-hybrid, gene10043-v1.0-hybrid, gene02287-v1.0-hybrid, gene10038-v1.0-hybrid, gene29176-v1.0-hybrid, gene00641-v1.0-hybrid, gene26074-v1.0-hybrid, gene24620-v1.0-hybrid, gene09125-v1.0-hybrid, gene16669-v1.0-hybrid,
gene31579-v1.0-hybrid, gene22569-v1.0-hybrid, gene23582-v1.0-hybrid, gene11108-v1.0-hybrid, gene24631-v1.0-hybrid, gene06557-v1.0-hybrid, gene04215-v1.0-hybrid, gene27794-v1.0-hybrid, gene23660-v1.0-hybrid, gene15949-v1.0-hybrid, gene31690-v1.0-hybrid, gene19486-v1.0-hybrid, gene13576-v1.0-hybrid, gene22147-v1.0-hybrid, gene30665-v1.0-hybrid, gene34596-v1.0-hybrid, gene04305-v1.0-hybrid, gene01281-v1.0-hybrid, gene05157-v1.0-hybrid, gene16338-v1.0-hybrid, gene00614-v1.0-hybrid, gene05077-v1.0-hybrid, gene32300-v1.0-hybrid, gene05902-v1.0-hybrid, gene25797-v1.0-hybrid,
gene23174-v1.0-hybrid, gene30414-v1.0-hybrid, gene19859-v1.0-hybrid, gene13166-v1.0-hybrid, gene27804-v1.0-hybrid, gene16160-v1.0-hybrid, gene28552-v1.0-hybrid, gene19225-v1.0-hybrid, gene23111-v1.0-hybrid, gene28259-v1.0-hybrid, gene24502-v1.0-hybrid, gene23909-v1.0-hybrid, gene08430-v1.0-hybrid, gene15326-v1.0-hybrid, gene19811-v1.0-hybrid, gene12072-v1.0-hybrid, gene25701-v1.0-hybrid, gene16251-v1.0-hybrid, gene00971-v1.0-hybrid, gene27102-v1.0-hybrid, gene28701-v1.0-hybrid, gene04906-v1.0-hybrid, gene24310-v1.0-hybrid, gene24045-v1.0-hybrid, gene02486-v1.0-hybrid,
gene32602-v1.0-hybrid, gene23549-v1.0-hybrid, gene31517-v1.0-hybrid, gene19912-v1.0-hybrid, gene09625-v1.0-hybrid, gene10808-v1.0-hybrid, gene04481-v1.0-hybrid, gene03698-v1.0-hybrid, gene30882-v1.0-hybrid, gene29569-v1.0-hybrid, gene30459-v1.0-hybrid, gene26866-v1.0-hybrid, gene14651-v1.0-hybrid, gene08682-v1.0-hybrid, gene10795-v1.0-hybrid, gene09651-v1.0-hybrid, gene02736-v1.0-hybrid, gene32409-v1.0-hybrid, gene01731-v1.0-hybrid, gene13826-v1.0-hybrid, gene29701-v1.0-hybrid, gene11095-v1.0-hybrid, gene24679-v1.0-hybrid, gene30958-v1.0-hybrid, gene16525-v1.0-hybrid,
gene30315-v1.0-hybrid, gene26958-v1.0-hybrid, gene19763-v1.0-hybrid, gene28997-v1.0-hybrid, gene11788-v1.0-hybrid, gene04992-v1.0-hybrid, gene21168-v1.0-hybrid, gene20534-v1.0-hybrid, gene11887-v1.0-hybrid, gene14883-v1.0-hybrid, gene09681-v1.0-hybrid, gene29097-v1.0-hybrid, gene28151-v1.0-hybrid, gene21967-v1.0-hybrid, gene09209-v1.0-hybrid, gene14901-v1.0-hybrid, gene01204-v1.0-hybrid, gene15581-v1.0-hybrid, gene02206-v1.0-hybrid, gene11140-v1.0-hybrid, gene21735-v1.0-hybrid, gene00602-v1.0-hybrid, gene11858-v1.0-hybrid, gene03303-v1.0-hybrid, gene09659-v1.0-hybrid,
gene02397-v1.0-hybrid, gene23000-v1.0-hybrid, gene04894-v1.0-hybrid, gene17836-v1.0-hybrid, gene30875-v1.0-hybrid, gene34377-v1.0-hybrid, gene12103-v1.0-hybrid, gene03969-v1.0-hybrid, gene20651-v1.0-hybrid, gene23995-v1.0-hybrid, gene15559-v1.0-hybrid, gene17845-v1.0-hybrid, gene02599-v1.0-hybrid, gene09492-v1.0-hybrid, gene11742-v1.0-hybrid, gene02563-v1.0-hybrid, gene10861-v1.0-hybrid, gene09101-v1.0-hybrid, gene10365-v1.0-hybrid, gene00583-v1.0-hybrid, gene02228-v1.0-hybrid, gene09239-v1.0-hybrid, gene27865-v1.0-hybrid, gene13903-v1.0-hybrid, gene29624-v1.0-hybrid,
gene01546-v1.0-hybrid, gene28603-v1.0-hybrid, gene28393-v1.0-hybrid, gene21627-v1.0-hybrid, gene15875-v1.0-hybrid, gene05537-v1.0-hybrid, gene11958-v1.0-hybrid, gene19580-v1.0-hybrid, gene14609-v1.0-hybrid, gene05353-v1.0-hybrid, gene14102-v1.0-hybrid, gene03585-v1.0-hybrid, gene23011-v1.0-hybrid, gene01168-v1.0-hybrid, gene08410-v1.0-hybrid, gene14773-v1.0-hybrid, gene22540-v1.0-hybrid, gene21022-v1.0-hybrid, gene04857-v1.0-hybrid, gene06451-v1.0-hybrid, gene26913-v1.0-hybrid, gene01827-v1.0-hybrid, gene02384-v1.0-hybrid, gene22717-v1.0-hybrid, gene09525-v1.0-hybrid,
gene18065-v1.0-hybrid, gene06540-v1.0-hybrid, gene13950-v1.0-hybrid, gene20864-v1.0-hybrid, gene08048-v1.0-hybrid, gene20144-v1.0-hybrid, gene09113-v1.0-hybrid, gene31024-v1.0-hybrid, gene31323-v1.0-hybrid, gene14915-v1.0-hybrid, gene08591-v1.0-hybrid, gene09372-v1.0-hybrid, gene19729-v1.0-hybrid, gene03647-v1.0-hybrid, gene18500-v1.0-hybrid, gene02487-v1.0-hybrid, gene29043-v1.0-hybrid, gene00860-v1.0-hybrid, gene03874-v1.0-hybrid, gene22075-v1.0-hybrid, gene05924-v1.0-hybrid, gene06693-v1.0-hybrid, gene27559-v1.0-hybrid, gene19771-v1.0-hybrid, gene32656-v1.0-hybrid,
gene19748-v1.0-hybrid, gene18508-v1.0-hybrid, gene25142-v1.0-hybrid, gene20860-v1.0-hybrid, gene18381-v1.0-hybrid, gene06032-v1.0-hybrid, gene02390-v1.0-hybrid, gene01819-v1.0-hybrid, gene06027-v1.0-hybrid, gene02045-v1.0-hybrid, gene02612-v1.0-hybrid, gene17835-v1.0-hybrid, gene11908-v1.0-hybrid, gene09928-v1.0-hybrid, gene27795-v1.0-hybrid, gene14163-v1.0-hybrid, gene02213-v1.0-hybrid, gene08879-v1.0-hybrid, gene13790-v1.0-hybrid, gene03577-v1.0-hybrid, gene17376-v1.0-hybrid, gene23043-v1.0-hybrid, gene08580-v1.0-hybrid, gene08521-v1.0-hybrid, gene16057-v1.0-hybrid,
gene28762-v1.0-hybrid, gene30526-v1.0-hybrid, gene20918-v1.0-hybrid, gene20036-v1.0-hybrid, gene27183-v1.0-hybrid, gene15779-v1.0-hybrid, gene04799-v1.0-hybrid, gene07688-v1.0-hybrid, gene01163-v1.0-hybrid, gene03571-v1.0-hybrid, gene13059-v1.0-hybrid, gene03213-v1.0-hybrid, gene31900-v1.0-hybrid, gene25271-v1.0-hybrid, gene08522-v1.0-hybrid, gene24744-v1.0-hybrid, gene20807-v1.0-hybrid, gene11222-v1.0-hybrid, gene34841-v1.0-hybrid, gene05093-v1.0-hybrid, gene26786-v1.0-hybrid, gene13922-v1.0-hybrid, gene22808-v1.0-hybrid, gene27462-v1.0-hybrid, gene31679-v1.0-hybrid,
gene09145-v1.0-hybrid, gene21763-v1.0-hybrid, gene12388-v1.0-hybrid, gene32051-v1.0-hybrid, gene02558-v1.0-hybrid, gene30504-v1.0-hybrid, gene05689-v1.0-hybrid, gene35214-v1.0-hybrid, gene04946-v1.0-hybrid, gene19893-v1.0-hybrid, gene17175-v1.0-hybrid, gene06398-v1.0-hybrid, gene23910-v1.0-hybrid, gene21532-v1.0-hybrid, gene05304-v1.0-hybrid, gene09433-v1.0-hybrid, gene03739-v1.0-hybrid, gene12400-v1.0-hybrid, gene10744-v1.0-hybrid, gene07931-v1.0-hybrid, gene14424-v1.0-hybrid, gene26787-v1.0-hybrid, gene19630-v1.0-hybrid, gene14684-v1.0-hybrid, gene04786-v1.0-hybrid,
gene24706-v1.0-hybrid, gene13913-v1.0-hybrid, gene00744-v1.0-hybrid, gene01037-v1.0-hybrid, gene22132-v1.0-hybrid, gene17959-v1.0-hybrid, gene10601-v1.0-hybrid, gene02236-v1.0-hybrid, gene21084-v1.0-hybrid, gene31312-v1.0-hybrid, gene32285-v1.0-hybrid, gene13176-v1.0-hybrid, gene26733-v1.0-hybrid, gene27599-v1.0-hybrid, gene11669-v1.0-hybrid, gene01449-v1.0-hybrid, gene08415-v1.0-hybrid, gene12224-v1.0-hybrid, gene15526-v1.0-hybrid, gene28415-v1.0-hybrid, gene06165-v1.0-hybrid, gene18083-v1.0-hybrid, gene19710-v1.0-hybrid, gene14683-v1.0-hybrid, gene02520-v1.0-hybrid,
gene01761-v1.0-hybrid, gene05024-v1.0-hybrid, gene19583-v1.0-hybrid, gene11892-v1.0-hybrid, gene03763-v1.0-hybrid, gene16029-v1.0-hybrid, gene28216-v1.0-hybrid, gene27949-v1.0-hybrid, gene24689-v1.0-hybrid, gene21444-v1.0-hybrid, gene26955-v1.0-hybrid, gene05899-v1.0-hybrid, gene16208-v1.0-hybrid, gene15205-v1.0-hybrid, gene10576-v1.0-hybrid, gene15765-v1.0-hybrid, gene19922-v1.0-hybrid, gene09366-v1.0-hybrid, gene23228-v1.0-hybrid, gene26935-v1.0-hybrid, gene24079-v1.0-hybrid, gene12159-v1.0-hybrid, gene19561-v1.0-hybrid, gene09074-v1.0-hybrid, gene05720-v1.0-hybrid,
gene14630-v1.0-hybrid, gene32515-v1.0-hybrid, gene10311-v1.0-hybrid, gene02258-v1.0-hybrid, gene00372-v1.0-hybrid, gene02638-v1.0-hybrid, gene07596-v1.0-hybrid, gene01667-v1.0-hybrid, gene20375-v1.0-hybrid, gene09134-v1.0-hybrid, gene30426-v1.0-hybrid, gene11686-v1.0-hybrid, gene31188-v1.0-hybrid, gene18214-v1.0-hybrid, gene34140-v1.0-hybrid, gene01282-v1.0-hybrid, gene13174-v1.0-hybrid, gene27060-v1.0-hybrid, gene15487-v1.0-hybrid, gene30693-v1.0-hybrid, gene11868-v1.0-hybrid, gene21025-v1.0-hybrid, gene07939-v1.0-hybrid, gene02439-v1.0-hybrid, gene28664-v1.0-hybrid,
gene16908-v1.0-hybrid, gene20693-v1.0-hybrid, gene15990-v1.0-hybrid, gene27194-v1.0-hybrid, gene03670-v1.0-hybrid, gene19447-v1.0-hybrid, gene23655-v1.0-hybrid, gene02537-v1.0-hybrid, gene01186-v1.0-hybrid, gene03778-v1.0-hybrid, gene15764-v1.0-hybrid, gene05414-v1.0-hybrid, gene32451-v1.0-hybrid, gene03689-v1.0-hybrid, gene08537-v1.0-hybrid, gene10236-v1.0-hybrid, gene27987-v1.0-hybrid, gene09092-v1.0-hybrid, gene04901-v1.0-hybrid, gene18180-v1.0-hybrid, gene07546-v1.0-hybrid, gene23400-v1.0-hybrid, gene14998-v1.0-hybrid, gene25718-v1.0-hybrid, gene09762-v1.0-hybrid,
gene25005-v1.0-hybrid, gene17975-v1.0-hybrid, gene32397-v1.0-hybrid, gene14517-v1.0-hybrid, gene03548-v1.0-hybrid, gene30111-v1.0-hybrid, gene30960-v1.0-hybrid, gene02670-v1.0-hybrid, gene16169-v1.0-hybrid, gene25122-v1.0-hybrid, gene13904-v1.0-hybrid, gene10820-v1.0-hybrid, gene02616-v1.0-hybrid, gene18387-v1.0-hybrid, gene11992-v1.0-hybrid, gene01392-v1.0-hybrid, gene28561-v1.0-hybrid, gene02450-v1.0-hybrid, gene20921-v1.0-hybrid, gene12492-v1.0-hybrid, gene11706-v1.0-hybrid, gene04790-v1.0-hybrid, gene05267-v1.0-hybrid, gene22500-v1.0-hybrid, gene21431-v1.0-hybrid,
gene15537-v1.0-hybrid, gene29865-v1.0-hybrid, gene23975-v1.0-hybrid, gene30304-v1.0-hybrid, gene08720-v1.0-hybrid, gene20785-v1.0-hybrid, gene03427-v1.0-hybrid, gene30040-v1.0-hybrid, gene28672-v1.0-hybrid, gene19053-v1.0-hybrid, gene01900-v1.0-hybrid, gene10533-v1.0-hybrid, gene31297-v1.0-hybrid, gene20979-v1.0-hybrid, gene13611-v1.0-hybrid, gene15093-v1.0-hybrid, gene23973-v1.0-hybrid, gene34920-v1.0-hybrid, gene16358-v1.0-hybrid, gene19005-v1.0-hybrid, gene26878-v1.0-hybrid, gene24010-v1.0-hybrid, gene04539-v1.0-hybrid, gene11505-v1.0-hybrid, gene19589-v1.0-hybrid,
gene11003-v1.0-hybrid, gene31611-v1.0-hybrid, gene33849-v1.0-hybrid, gene29310-v1.0-hybrid, gene28321-v1.0-hybrid, gene01265-v1.0-hybrid, gene15124-v1.0-hybrid, gene32406-v1.0-hybrid, gene03877-v1.0-hybrid, gene12528-v1.0-hybrid, gene12352-v1.0-hybrid, gene11393-v1.0-hybrid, gene28189-v1.0-hybrid, gene04218-v1.0-hybrid, gene17298-v1.0-hybrid, gene09174-v1.0-hybrid, gene27851-v1.0-hybrid, gene13800-v1.0-hybrid, gene15706-v1.0-hybrid, gene10379-v1.0-hybrid, gene27260-v1.0-hybrid, gene13489-v1.0-hybrid, gene00732-v1.0-hybrid, gene29460-v1.0-hybrid, gene34460-v1.0-hybrid,
gene07394-v1.0-hybrid, gene18726-v1.0-hybrid, gene02608-v1.0-hybrid, gene18443-v1.0-hybrid, gene08519-v1.0-hybrid, gene27465-v1.0-hybrid, gene18632-v1.0-hybrid, gene01884-v1.0-hybrid, gene03083-v1.0-hybrid, gene32474-v1.0-hybrid, gene24322-v1.0-hybrid, gene25920-v1.0-hybrid, gene02689-v1.0-hybrid, gene17888-v1.0-hybrid, gene24008-v1.0-hybrid, gene23498-v1.0-hybrid, gene18413-v1.0-hybrid, gene11390-v1.0-hybrid, gene25396-v1.0-hybrid, gene32457-v1.0-hybrid, gene24024-v1.0-hybrid, gene16515-v1.0-hybrid, gene08391-v1.0-hybrid, gene09701-v1.0-hybrid, gene30063-v1.0-hybrid,
gene07978-v1.0-hybrid, gene14780-v1.0-hybrid, gene31643-v1.0-hybrid, gene27624-v1.0-hybrid, gene00188-v1.0-hybrid, gene16483-v1.0-hybrid, gene05415-v1.0-hybrid, gene03916-v1.0-hybrid, gene10508-v1.0-hybrid, gene17687-v1.0-hybrid, gene30893-v1.0-hybrid, gene02038-v1.0-hybrid, gene30866-v1.0-hybrid, gene05603-v1.0-hybrid, gene10631-v1.0-hybrid, gene25937-v1.0-hybrid, gene06719-v1.0-hybrid, gene29721-v1.0-hybrid, gene07517-v1.0-hybrid, gene08281-v1.0-hybrid, gene20849-v1.0-hybrid, gene22004-v1.0-hybrid, gene14762-v1.0-hybrid, gene18102-v1.0-hybrid, gene11243-v1.0-hybrid,
gene11740-v1.0-hybrid, gene14726-v1.0-hybrid, gene07087-v1.0-hybrid, gene04441-v1.0-hybrid, gene21882-v1.0-hybrid, gene20181-v1.0-hybrid, gene02431-v1.0-hybrid, gene09385-v1.0-hybrid, gene09544-v1.0-hybrid, gene25705-v1.0-hybrid, gene16932-v1.0-hybrid, gene15446-v1.0-hybrid, gene03853-v1.0-hybrid, gene06731-v1.0-hybrid, gene16784-v1.0-hybrid, gene19120-v1.0-hybrid, gene16984-v1.0-hybrid, gene28948-v1.0-hybrid, gene28662-v1.0-hybrid, gene00207-v1.0-hybrid, gene06643-v1.0-hybrid, gene15620-v1.0-hybrid, gene26333-v1.0-hybrid, gene11007-v1.0-hybrid, gene06494-v1.0-hybrid,
gene28333-v1.0-hybrid, gene13675-v1.0-hybrid, gene06771-v1.0-hybrid, gene22402-v1.0-hybrid, gene32412-v1.0-hybrid, gene32324-v1.0-hybrid, gene27510-v1.0-hybrid, gene11907-v1.0-hybrid, gene08000-v1.0-hybrid, gene30490-v1.0-hybrid, gene28334-v1.0-hybrid, gene13513-v1.0-hybrid, gene28838-v1.0-hybrid, gene09297-v1.0-hybrid, gene10273-v1.0-hybrid, gene03845-v1.0-hybrid, gene01328-v1.0-hybrid, gene12247-v1.0-hybrid, gene09328-v1.0-hybrid, gene30406-v1.0-hybrid, gene08293-v1.0-hybrid, gene04977-v1.0-hybrid, gene03913-v1.0-hybrid, gene24365-v1.0-hybrid, gene12593-v1.0-hybrid,
gene22660-v1.0-hybrid, gene14195-v1.0-hybrid, gene06733-v1.0-hybrid, gene23380-v1.0-hybrid, gene26957-v1.0-hybrid, gene19969-v1.0-hybrid, gene02671-v1.0-hybrid, gene09811-v1.0-hybrid, gene20259-v1.0-hybrid, gene13815-v1.0-hybrid, gene20230-v1.0-hybrid, gene15619-v1.0-hybrid, gene19891-v1.0-hybrid, gene11437-v1.0-hybrid, gene34948-v1.0-hybrid, gene00136-v1.0-hybrid, gene17000-v1.0-hybrid, gene15291-v1.0-hybrid, gene30489-v1.0-hybrid, gene26647-v1.0-hybrid, gene10138-v1.0-hybrid, gene19376-v1.0-hybrid, gene08188-v1.0-hybrid, gene10491-v1.0-hybrid, gene16280-v1.0-hybrid,
gene29819-v1.0-hybrid, gene09652-v1.0-hybrid, gene16549-v1.0-hybrid, gene06510-v1.0-hybrid, gene00535-v1.0-hybrid, gene25579-v1.0-hybrid, gene11941-v1.0-hybrid, gene05675-v1.0-hybrid, gene34788-v1.0-hybrid, gene29997-v1.0-hybrid, gene22996-v1.0-hybrid, gene22409-v1.0-hybrid, gene28397-v1.0-hybrid, gene13884-v1.0-hybrid, gene00785-v1.0-hybrid, gene13195-v1.0-hybrid, gene10248-v1.0-hybrid, gene12383-v1.0-hybrid, gene08154-v1.0-hybrid, gene18538-v1.0-hybrid, gene19865-v1.0-hybrid, gene12417-v1.0-hybrid, gene02456-v1.0-hybrid, gene26130-v1.0-hybrid, gene32690-v1.0-hybrid,
gene18567-v1.0-hybrid, gene08452-v1.0-hybrid, gene09706-v1.0-hybrid, gene12043-v1.0-hybrid, gene00914-v1.0-hybrid, gene20983-v1.0-hybrid, gene10055-v1.0-hybrid, gene06051-v1.0-hybrid, gene03765-v1.0-hybrid, gene07619-v1.0-hybrid, gene28703-v1.0-hybrid, gene05104-v1.0-hybrid, gene23646-v1.0-hybrid, gene05970-v1.0-hybrid, gene00416-v1.0-hybrid, gene04414-v1.0-hybrid, gene32386-v1.0-hybrid, gene16273-v1.0-hybrid, gene02485-v1.0-hybrid, gene16168-v1.0-hybrid, gene16832-v1.0-hybrid, gene25139-v1.0-hybrid, gene28351-v1.0-hybrid, gene03165-v1.0-hybrid, gene31192-v1.0-hybrid,
gene01262-v1.0-hybrid, gene00139-v1.0-hybrid, gene11705-v1.0-hybrid, gene07986-v1.0-hybrid, gene17177-v1.0-hybrid, gene29484-v1.0-hybrid, gene17314-v1.0-hybrid, gene30478-v1.0-hybrid, gene08493-v1.0-hybrid, gene08495-v1.0-hybrid, gene21644-v1.0-hybrid, gene23572-v1.0-hybrid, gene26714-v1.0-hybrid, gene13077-v1.0-hybrid, gene12578-v1.0-hybrid, gene31841-v1.0-hybrid, gene30915-v1.0-hybrid, gene13575-v1.0-hybrid, gene27466-v1.0-hybrid, gene19396-v1.0-hybrid, gene29150-v1.0-hybrid, gene14800-v1.0-hybrid, gene24813-v1.0-hybrid, gene08900-v1.0-hybrid, gene07865-v1.0-hybrid,
gene24167-v1.0-hybrid, gene01869-v1.0-hybrid, gene25666-v1.0-hybrid, gene09326-v1.0-hybrid, gene28221-v1.0-hybrid, gene15315-v1.0-hybrid, gene05664-v1.0-hybrid, gene04420-v1.0-hybrid, gene16741-v1.0-hybrid, gene08861-v1.0-hybrid, gene15268-v1.0-hybrid, gene32045-v1.0-hybrid, gene09656-v1.0-hybrid, gene01553-v1.0-hybrid, gene22427-v1.0-hybrid, gene27750-v1.0-hybrid, gene10056-v1.0-hybrid, gene19849-v1.0-hybrid, gene11422-v1.0-hybrid, gene27623-v1.0-hybrid, gene21292-v1.0-hybrid, gene31820-v1.0-hybrid, gene10781-v1.0-hybrid, gene03703-v1.0-hybrid, gene14808-v1.0-hybrid,
gene16670-v1.0-hybrid, gene00561-v1.0-hybrid, gene22451-v1.0-hybrid, gene20850-v1.0-hybrid, gene15428-v1.0-hybrid, gene25547-v1.0-hybrid, gene15198-v1.0-hybrid, gene11791-v1.0-hybrid, gene02783-v1.0-hybrid, gene01700-v1.0-hybrid, gene28516-v1.0-hybrid, gene09369-v1.0-hybrid, gene10890-v1.0-hybrid, gene16695-v1.0-hybrid, gene11864-v1.0-hybrid, gene09805-v1.0-hybrid, gene12500-v1.0-hybrid, gene17259-v1.0-hybrid, gene01203-v1.0-hybrid, gene21590-v1.0-hybrid, gene25593-v1.0-hybrid, gene01263-v1.0-hybrid, gene31055-v1.0-hybrid, gene17076-v1.0-hybrid, gene30575-v1.0-hybrid,
gene15147-v1.0-hybrid, gene19563-v1.0-hybrid, gene28786-v1.0-hybrid, gene11714-v1.0-hybrid, gene00293-v1.0-hybrid, gene23671-v1.0-hybrid, gene29811-v1.0-hybrid, gene06320-v1.0-hybrid, gene31556-v1.0-hybrid, gene11859-v1.0-hybrid, gene22566-v1.0-hybrid, gene27819-v1.0-hybrid, gene29149-v1.0-hybrid, gene17403-v1.0-hybrid, gene14770-v1.0-hybrid, gene19158-v1.0-hybrid, gene07647-v1.0-hybrid, gene28593-v1.0-hybrid, gene15168-v1.0-hybrid, gene25786-v1.0-hybrid, gene11310-v1.0-hybrid, gene27907-v1.0-hybrid, gene31696-v1.0-hybrid, gene17646-v1.0-hybrid, gene11401-v1.0-hybrid,
gene19508-v1.0-hybrid, gene13312-v1.0-hybrid, gene33403-v1.0-hybrid, gene31467-v1.0-hybrid, gene11197-v1.0-hybrid, gene22529-v1.0-hybrid, gene17971-v1.0-hybrid, gene22485-v1.0-hybrid, gene02093-v1.0-hybrid, gene25040-v1.0-hybrid, gene16683-v1.0-hybrid, gene00623-v1.0-hybrid, gene32516-v1.0-hybrid, gene17386-v1.0-hybrid, gene26865-v1.0-hybrid, gene10046-v1.0-hybrid, gene09563-v1.0-hybrid, gene30681-v1.0-hybrid, gene08362-v1.0-hybrid, gene06684-v1.0-hybrid, gene23733-v1.0-hybrid, gene12119-v1.0-hybrid, gene07419-v1.0-hybrid, gene19573-v1.0-hybrid, gene19588-v1.0-hybrid,
gene16091-v1.0-hybrid, gene26845-v1.0-hybrid, gene06142-v1.0-hybrid, gene16137-v1.0-hybrid, gene08186-v1.0-hybrid, gene08489-v1.0-hybrid, gene18320-v1.0-hybrid, gene24619-v1.0-hybrid, gene25796-v1.0-hybrid, gene04364-v1.0-hybrid, gene02575-v1.0-hybrid, gene19601-v1.0-hybrid, gene21860-v1.0-hybrid, gene03199-v1.0-hybrid, gene08632-v1.0-hybrid, gene27561-v1.0-hybrid, gene20799-v1.0-hybrid, gene25254-v1.0-hybrid, gene12626-v1.0-hybrid, gene01364-v1.0-hybrid

Regulon: gene27021-v1.0-hybrid targets
